Organism: Nesterenkonia pannonica DSM 29786, genome GCF_019575955.1 (Actinomycetota); 3 of 8 orthologous groups of one pathway present.

- Pgl, 6-phosphogluconolactonase (COG0363; EC 3.1.1.31): K0H76_RS13020 (WP_258933275.1, 50 aa)
  6-phospho-D-glucono-1,5-lactone + H2O = 6-phospho-D-gluconate + H(+)
- Gnd, 6-phosphogluconate dehydrogenase (COG0362; EC 1.1.1.44): K0H76_RS12180 (WP_258933160.1, 486 aa)
  6-phospho-D-gluconate + NADP(+) = D-ribulose 5-phosphate + CO2 + NADPH
- RpiB, Ribose 5-phosphate isomerase B (COG0698; EC 5.3.1.6): K0H76_RS11850 (WP_146341685.1, 157 aa)
  aldehydo-D-ribose 5-phosphate = D-ribulose 5-phosphate
Not found in this genome: Zwf (COG0364), Rpe (COG0036), RpiA (COG0120), TktA (COG0021), TalB (COG0176)

Pathway or system: Pentose phosphate pathway.
